DUMP biosynthesis in Hasllibacter halocynthiae

Class: Pyrimidine metabolism. Proteins placed by automatic annotation (unreviewed entries).

Sub-pathway: dUMP from dCTP (dUTP route)
Step 2 of 2: dUTP diphosphatase (EC 3.6.1.23). Genes: dut (BCF33_1828, A0A2T0X281)
  dUTP + H2O = dUMP + diphosphate + H(+) [RHEA:10248]
